A KEGG organism pathway
Organism: Chryseobacterium oryzae (Prokaryotes > Bacteria > Bacteroidota > Chryseobacterium)
Genes are placed on KEGG's reference pathway by orthology. The organism may not use every step.

## Genes
rpoB (MTP08_11995): DNA-directed RNA polymerase subunit beta [K03043; EC 2.7.7.6]
rpoC (MTP08_11990): DNA-directed RNA polymerase subunit beta' [K03046; EC 2.7.7.6]
MTP08_01465: DNA-directed RNA polymerase subunit alpha [K03040; EC 2.7.7.6]

Name of this pathway: RNA polymerase - Chryseobacterium oryzae
KEGG pathway corz03020
Class: Genetic Information Processing > Transcription
